Integrated stress response (ISR) signaling pathway - Metamycoplasma hyosynoviae
KEGG pathway mhyv04156
Organism: Metamycoplasma hyosynoviae (Prokaryotes > Bacteria > Mycoplasmatota > Metamycoplasma)
The steps and any description are KEGG's general ones. This genome's genes are matched to them by orthology.
Class: Cellular Processes > Cell growth and death

[Genes]
- dnaK (MHSN_03345): molecular chaperone DnaK [K04043]
